L-glutamate biosynthesis via GLT pathway in Absidia glauca

Class: Amino-acid biosynthesis. Proteins placed by automatic annotation (unreviewed entries).

Sub-pathway: L-glutamate from 2-oxoglutarate and L-glutamine (NAD(+) route)
Step 1 of 1: glutamate synthase (NADH) (EC 1.4.1.14). Genes: ABSGL_00409.1 scaffold 522 (A0A163KP05)
  2 L-glutamate + NAD(+) = L-glutamine + 2-oxoglutarate + NADH + H(+) [RHEA:13753]
